Organism: Antrodiella citrinella. Proteins placed by automatic annotation (unreviewed entries).

Sub-pathway: UDP-alpha-D-glucuronate from UDP-alpha-D-glucose
Step 1 of 1: UDP-glucose 6-dehydrogenase (EC 1.1.1.22). Genes: EUX98_g6500 (A0A4S4MRE1)
  UDP-alpha-D-glucose + 2 NAD(+) + H2O = UDP-alpha-D-glucuronate + 2 NADH + 3 H(+) [RHEA:23596]

Pathway: UDP-alpha-D-glucuronate biosynthesis (nucleotide-sugar biosynthesis) in Antrodiella citrinella.
